2447885.3 (emmamglass/ProbioticsAndWomensHealth): genome-scale metabolic model of Bacteroides faecalis
File 2447885.3.sbml in the GitHub repository emmamglass/ProbioticsAndWomensHealth.

The model has 1206 reactions, 1274 metabolites and 1092 genes. Metabolites by compartment: cytosol 1226, extracellular 48.
The model file names no subsystems; reactions are grouped by the subsystem or pathway that their identifiers have in BiGG, VMH, KEGG or MetaCyc, so a group may be only a fragment of its pathway.

Subsystems (reactions, genes):
- Reactions with no subsystem: 116, 192
- Purine metabolism: 76, 86
- Pyrimidine metabolism: 63, 57
- Exchange and demand reactions: 49, 0
- Fatty acid biosynthesis: 42, 19
- Transport: 41, 0
- Arginine and proline metabolism: 30, 29
- Glycolysis / Gluconeogenesis: 25, 49
- Glycine, serine and threonine metabolism: 23, 29
- Glycerophospholipid metabolism: 22, 28
- Cysteine and methionine metabolism: 22, 35
- Galactose metabolism: 21, 57
- Metabolism of xenobiotics by cytochrome P450: 21, 4
- Ubiquinone and other terpenoid-quinone biosynthesis: 20, 23
- Fructose and mannose metabolism: 19, 30
- Alanine, aspartate and glutamate metabolism: 19, 37
- Pentose phosphate pathway: 18, 29
- Amino sugar and nucleotide sugar metabolism: 18, 31
- Valine, leucine and isoleucine biosynthesis: 17, 11
- Nicotinate and nicotinamide metabolism: 17, 21
- Phenylalanine, tyrosine and tryptophan biosynthesis: 17, 22
- Porphyrin and chlorophyll metabolism: 16, 23
- Pentose and glucuronate interconversions: 16, 20
- Folate biosynthesis: 16, 20
- Starch and sucrose metabolism: 15, 41
- One carbon pool by folate: 15, 11
- Vitamin B6 metabolism: 14, 12
- Lipopolysaccharide biosynthesis: 14, 21
- Lysine biosynthesis: 14, 21
- Pyruvate metabolism: 13, 18
- Histidine metabolism: 12, 17
- Terpenoid backbone biosynthesis: 12, 12
- Pantothenate and CoA biosynthesis: 12, 12
- Valine, leucine and isoleucine degradation: 12, 11
- Citrate cycle (TCA cycle): 11, 19
- Drug metabolism - other enzymes: 10, 12
- Riboflavin metabolism: 10, 14
- Phenylalanine metabolism: 10, 18
- Propanoate metabolism: 10, 13
- Tryptophan metabolism: 9, 6
- Glyoxylate and dicarboxylate metabolism: 9, 17
- Thiamine metabolism: 8, 19
- Streptomycin biosynthesis: 8, 33
- Peptidoglycan biosynthesis: 8, 11
- Glutathione metabolism: 8, 11
- Methane metabolism: 7, 13
- Biotin metabolism: 7, 12
- Inositol phosphate metabolism: 7, 20
- Chlorocyclohexane and chlorobenzene degradation: 7, 7
- Nitrogen metabolism: 6, 18
- Sphingolipid metabolism: 6, 45
- Selenocompound metabolism: 6, 26
- Fatty Acid Degradation: 6, 5
- Toluene degradation: 6, 7
- Glucosinolate biosynthesis: 6, 1
- Butanoate metabolism: 5, 4
- Glycerolipid metabolism: 5, 18
- Chloroalkane and chloroalkene degradation: 5, 6
- Sulfur metabolism: 5, 7
- Taurine and hypotaurine metabolism: 5, 4
- Tyrosine metabolism: 5, 3
- Naphthalene degradation: 5, 2
- Benzoate degradation: 4, 6
- Polyketide sugar unit biosynthesis: 4, 4
- Drug metabolism - cytochrome P450: 4, 3
- Monoterpenoid biosynthesis: 4, 1
- D-Glutamine and D-glutamate metabolism: 4, 4
- beta-Alanine metabolism: 4, 6
- Ascorbate and aldarate metabolism: 4, 6
- Lysine degradation: 4, 2
- Primary bile acid biosynthesis: 4, 1
- Lipoic acid metabolism: 3, 4
- dTDP-3-acetamido-alpha-D-fucose biosynthesis: 3, 3
- Styrene degradation: 3, 4
- Aminobenzoate degradation: 3, 4
- Carbon fixation in photosynthetic organisms: 3, 6
- Steroid hormone biosynthesis: 3, 3
- Nitrotoluene degradation: 3, 1
- fatty acid beta-oxidation II (peroxisome): 3, 3
- Cyanoamino acid metabolism: 3, 10
- Fluorobenzoate degradation: 3, 6
- Retinol metabolism: 3, 2
- Phosphonate and phosphinate metabolism: 2, 2
- Phenylpropanoid biosynthesis: 2, 10
- molybdenum cofactor biosynthesis: 2, 3
- D-Alanine metabolism: 2, 4
- Butirosin and neomycin biosynthesis: 2, 5
- Limonene and pinene degradation: 2, 2
- Xylene degradation: 2, 1
- Arachidonic acid metabolism: 2, 3
- D-Arginine and D-ornithine metabolism: 2, 1
- N-Glycan biosynthesis: 1, 5
- lactose degradation II: 1, 20
- Biosynthesis of unsaturated fatty acids: 1, 4
- enterobacterial common antigen biosynthesis: 1, 5
- Biosynthesis of ansamycins: 1, 2
- beta-alanine biosynthesis II: 1, 2
- Glycosphingolipid biosynthesis - ganglio series: 1, 6
- S-methyl-5'-thioadenosine degradation III: 1, 1
- pyruvate fermentation to acetate and lactate I: 1, 2
- superpathway of cytosolic glycolysis (plants), pyruvate dehydrogenase and TCA cycle: 1, 3
- cyanate degradation: 1, 2
- Caprolactam degradation: 1, 2
- superpathway of seleno-compound metabolism: 1, 3
- Dioxin degradation: 1, 1
- Polycyclic aromatic hydrocarbon degradation: 1, 1
- Flavone and flavonol biosynthesis: 1, 1
- Biosynthesis of type II polyketide products: 1, 1
- Kdo transfer to lipid IVA III (Chlamydia): 1, 3
- superpathway of (Kdo)2-lipid A biosynthesis: 1, 1
- Rapoport-Luebering glycolytic shunt: 1, 1
- C5-Branched dibasic acid metabolism: 1, 3
- Ether lipid metabolism: 1, 2
- Fatty acid elongation: 1, 1
- Isoflavonoid biosynthesis: 1, 1
- L-methionine biosynthesis IV (archaea): 1, 0
- nitrate reduction I (denitrification): 1, 0
- superpathway of fatty acid biosynthesis initiation (E. coli): 1, 0
- toluene degradation IV (aerobic) (via catechol): 1, 0
- poly(ribitol phosphate) wall teichoic acid biosynthesis I (B. subtilis): 1, 0
- superpathway of aromatic compound degradation via 3-oxoadipate: 1, 0
- indole-3-acetate degradation: 1, 0
- Bisphenol degradation: 1, 0
- catechol degradation to 2-hydroxypentadienoate I: 1, 0
- L-lysine biosynthesis I: 1, 0
- rubber biosynthesis: 1, 0
- orthanilate degradation: 1, 0
- 4-aminophenol degradation: 1, 0
- oleoresin monoterpene volatiles biosynthesis: 1, 0
- 2-amino-3-carboxymuconate semialdehyde degradation to glutaryl-CoA: 1, 0
- L-lysine degradation IX: 1, 0
- iron reduction and absorption: 1, 0
- nitrogen fixation I (ferredoxin): 1, 0

Biomass reaction Biomass Reaction: 0.4 Protein biosynthesis + 0.15 RNA transcription + 0.05 DNA replication + 0.05 Lipid + 0.2 Cell Wall polymer + 0.2 Cofactor Pool + 20 H2O + 20 ATP => Biomass + 20 ADP + 20 Phosphate